Organism: Musa acuminata
Source: MapMan bin assignment (PLAZA 5.0)

Genes assigned to this bin (1):
- Ma04_g24970

MapMan bin: Vesicle trafficking > exocytic trafficking > exocytosis regulation > Exocyst-associated SCD complex > component SCD1
Identifier: 22.5.2.1.1
Parent bin: Vesicle trafficking > exocytic trafficking > exocytosis regulation > Exocyst-associated SCD complex
